Protein lipoylation via endogenous pathway in Aliidiomarina haloalkalitolerans

Class: Protein modification. Proteins placed by automatic annotation (unreviewed entries).

Sub-pathway: protein N(6)-(lipoyl)lysine from octanoyl-[acyl-carrier-protein]
Step 1 of 2: lipoyl(octanoyl) transferase (EC 2.3.1.181). Genes: lipB (CWE06_04000, A0A432VZB7)
  octanoyl-[ACP] + L-lysyl-[protein] = N(6)-octanoyl-L-lysyl-[protein] + holo-[ACP] + H(+) [RHEA:17665]
Step 2 of 2: lipoyl synthase (EC 2.8.1.8). Genes: lipA (CWE06_04005, A0A432VZN3)
  [[Fe-S] cluster scaffold protein carrying a second [4Fe-4S](2+) cluster] + N(6)-octanoyl-L-lysyl-[protein] + 2 oxidized [2Fe-2S]-[ferredoxin] + 2 S-adenosyl-L-methionine + 4 H(+) = [[Fe-S] cluster scaffold protein] + N(6)-[(R)-dihydrolipoyl]-L-lysyl-[protein] + 4 Fe(3+) + 2 hydrogen sulfide + 2 5'-deoxyadenosine + 2 L-methionine + 2 reduced [2Fe-2S]-[ferredoxin] [RHEA:16585]
